EMBL GEMs Alicyclobacillus contaminans DSM 17975: Aromatic Acid Breakdown
Organism: Alicyclobacillus contaminans DSM 17975
3 reactions and 4 genes.
The model file names no subsystems; reactions are grouped by the subsystem or pathway that their identifiers have in BiGG, VMH, KEGG or MetaCyc, so a group may be only a fragment of its pathway.

1. HPA permease (3HOXPACt2pp)
   H+ [periplasm] + 3 Hydroxyphenylacetic acid [periplasm] => H+ [cytosol] + 3 Hydroxyphenylacetic acid [cytosol]
   Genes: WP_084171892.1

2. HPA monooxygenase (3HPAOX), EC 1.14.14.9
   H+ + NADH + O2 + 3 Hydroxyphenylacetic acid => H2O + NAD+ + 3-4-Dihydroxyphenylacetate  (cytosol)
   Genes: WP_026973763.1 and WP_026976151.1

3. Phenylacetic acid transport via outer membrane porin (PACt1)
   Phenylacetic acid [extracellular space] <=> Phenylacetic acid [periplasm]
   Genes: WP_084171575.1